UDP-alpha-D-glucuronate biosynthesis in Acidobacterium capsulatum ATCC 51196

Class: Nucleotide-sugar biosynthesis. Proteins placed by automatic annotation (unreviewed entries).

Sub-pathway: UDP-alpha-D-glucuronate from UDP-alpha-D-glucose
Step 1 of 1: UDP-glucose 6-dehydrogenase (EC 1.1.1.22). Genes: tuaD (ACP_0750, C1F289)
  UDP-alpha-D-glucose + 2 NAD(+) + H2O = UDP-alpha-D-glucuronate + 2 NADH + 3 H(+) [RHEA:23596]
